FAD biosynthesis in Haloprofundus marisrubri

Class: Cofactor biosynthesis. Proteins placed by automatic annotation (unreviewed entries).

Sub-pathway: FAD from FMN
Step 1 of 1: FAD synthase (EC 2.7.7.2). Genes: ribL (AUR64_10530, A0A0W1R9C8)
  FMN + ATP + H(+) = FAD + diphosphate [RHEA:17237]
